Glycine, serine, alanine, and threonine metabolism in Bizionia echini DSM 23925
Subsystem of EMBL GEMs Bizionia echini DSM 23925, a genome-scale metabolic model of Bizionia echini DSM 23925. It holds 3 reactions and 2 genes.
The model file names no subsystems; reactions are grouped by the subsystem or pathway that their identifiers have in BiGG, VMH, KEGG or MetaCyc, so a group may be only a fragment of its pathway.

1. Glycine C acetyltransferase  irreversible (GLYATi), EC 2.3.1.37
   L-2-Amino-3-oxobutanoate + CoA => Acetyl-CoA + Glycine  (cytosol)
   Genes: WP_092206287.1

2. L-allo-Threonine Aldolase (THRA2i), EC 4.1.2.5
   L-Allo-threonine => Acetaldehyde + Glycine  (cytosol)
   Genes: WP_092208334.1

3. Threonine aldolase (THRAi), EC 4.1.2.5
   L-Threonine => Acetaldehyde + Glycine  (cytosol)
   Genes: WP_092208334.1